A KEGG organism pathway
Organism: Phocoena phocoena (harbor porpoise) (Eukaryotes > Animals > Mammals > Artiodactyla)
Genes are placed on KEGG's reference pathway by orthology. The organism may not use every step.
Only part of this genome's gene assignments is listed here.

Interactions and regulation (reference wiring, genes placed by orthology):
PTCH1 inhibits SMO.
SMURF1/SMURF2 activates PTCH1.
STK36 inhibits SUFU.
GRK6/GRK5 activates SMO by phosphorylation.
PRKACA/PRKACB activates SMO by phosphorylation.
CSNK1A1 group (CSNK1A1, CSNK1G1, CSNK1G3, CSNK1G2, CSNK1E) activates SMO by phosphorylation.

Genes:
GSK3B (136122492): glycogen synthase kinase 3 beta [K03083; EC 2.7.11.26]
SKP1 (136120521): S-phase kinase-associated protein 1 [K03094]
CUL1 (136128533): cullin 1 [K03347]
FBXW11 (136120606): F-box and WD-40 domain protein 1/11 [K03362]
BTRC (136136099): F-box and WD-40 domain protein 1/11 [K03362]
RBX1 (136130874): E3 ubiquitin-protein ligase RBX1 [K03868; EC 2.3.2.32]
CUL3 (136125490): cullin 3 [K03869]
PRKACA (136120671): protein kinase A [K04345; EC 2.7.11.11]
PRKACB (136126694): protein kinase A [K04345; EC 2.7.11.11]
BMP4 (136119115): (RefSeq) bone morphogenetic protein 4 isoform X1 [K04662]
SMURF1 (136134664): E3 ubiquitin ligase SMURF1/2 [K04678; EC 2.3.2.26]
SMURF2 (136139031): E3 ubiquitin ligase SMURF1/2 [K04678; EC 2.3.2.26]
PTCH1 (136124978): patched 1 [K06225]
SMO (136128310): smoothened [K06226]
STK36 (136125635): fused [K06228; EC 2.7.11.1]
SUFU (136136220): suppressor of fused [K06229]
GRK6 (136121435): G protein-coupled receptor kinase [K08291; EC 2.7.11.16]
GRK5 (136135885): G protein-coupled receptor kinase [K08291; EC 2.7.11.16]
CSNK1A1 (136121136): casein kinase 1, alpha [K08957; EC 2.7.11.1]
CSNK1G1 (136118830): casein kinase 1, gamma [K08958; EC 2.7.11.1]
CSNK1G3 (136120942): casein kinase 1, gamma [K08958; EC 2.7.11.1]
CSNK1G2 (136121002): casein kinase 1, gamma [K08958; EC 2.7.11.1]
CSNK1E (136130967): casein kinase 1, epsilon [K08960; EC 2.7.11.1]
EN1 (136126078): homeobox protein engrailed [K09319]
EN2 (136128585): homeobox protein engrailed [K09319]
SPOPL (136125912): speckle-type POZ protein [K10523]
SPOP (136138241): speckle-type POZ protein [K10523]
HHAT (136126363): protein-cysteine N-palmitoyltransferase HHAT [K24678; EC 2.3.1.-]
DISP1 (136132558): protein dispatched 1 [K24680]

This pathway is Hedgehog signaling pathway - fly - Phocoena phocoena (harbor porpoise).
KEGG pathway pphc04341
Class: Environmental Information Processing > Signal transduction
